# Phytohormone action > abscisic acid > transport > abscisic acid transporter (ABCG31)

Organism: Schrenkiella parvula
Source: MapMan bin assignment (PLAZA 5.0)

Genes assigned to this bin (1):
- Sp4g12500

Identifier: 11.1.4.2
Parent bin: Phytohormone action > abscisic acid > transport
